D-alanine biosynthesis in Flavobacterium micromati

Class: Amino-acid biosynthesis. Proteins placed by automatic annotation (unreviewed entries).

Sub-pathway: D-alanine from L-alanine
Step 1 of 1: alanine racemase (EC 5.1.1.1). Genes: SAMN05444372_10336 (A0A1M5HMB9), SAMN05444372_108166 (A0A1M5LQL9)
  L-alanine = D-alanine [RHEA:20249]
